Organism: Lachnoanaerobaculum saburreum F0468. Proteins placed by automatic annotation (unreviewed entries).

Sub-pathway: AMP from ADP
Step 1 of 1: adenylate kinase (EC 2.7.4.3). Genes: adk (HMPREF9970_2728, I0R8E0)
  AMP + ATP = 2 ADP [RHEA:12973]

Sub-pathway: AMP from adenine
Step 1 of 1: adenine phosphoribosyltransferase (EC 2.4.2.7). Genes: apt (HMPREF9970_0524, I0RB66)
  AMP + diphosphate = 5-phospho-alpha-D-ribose 1-diphosphate + adenine [RHEA:16609]

Pathway: AMP biosynthesis via salvage pathway (purine metabolism) in Lachnoanaerobaculum saburreum F0468.
